Cell division > cell cycle organisation > cell cycle control > CYCLIN-dependent protein kinase complex > catalytic component CDKC
Glycine max, MapMan bin assignment (MapMan store resource 533)

Identifier: 13.2.1.2.3
Parent bin: Cell division > cell cycle organisation > cell cycle control > CYCLIN-dependent protein kinase complex

Genes assigned to this bin (3):
- LOC100780860 (cyclin-dependent kinase C-2)
- LOC100793565 (cyclin-dependent kinase C-2)
- LOC100795971 (cyclin-dependent kinase C-2)
